# Solute transport > carrier-mediated transport > MPC pyruvate carrier complex > component MPC2

Organism: Digitaria exilis
Source: MapMan bin assignment (PLAZA 5.0)

Genes assigned to this bin (6):
Dexi5A01G0024930, Dexi9A01G0030030, Dexi9B01G0028930, DexiUA01G0011370, DexiUA01G0019690, DexiUA01G0026440

Identifier: 24.2.22.2
Parent bin: Solute transport > carrier-mediated transport > MPC pyruvate carrier complex
